Glycogen biosynthesis in Gracilinema caldarium DSM 7334

Class: Glycan biosynthesis. Proteins placed by automatic annotation (unreviewed entries).

Member: starch synthase (EC 2.4.1.21). Genes: glgA (Spica_1266, F8F1S8)
  [(1->4)-alpha-D-glucosyl](n) + ADP-alpha-D-glucose = [(1->4)-alpha-D-glucosyl](n+1) + ADP + H(+) [RHEA:18189]
